RNA processing > pre-RNA splicing > U2-type-intron-specific major spliceosome > U1/U2/U4/U5-associated Sm accessory ribonucleoprotein complex > component Sm-D3
Beta vulgaris subsp. vulgaris, MapMan bin assignment (MapMan store resource 534)

Identifier: 16.1.1.6.4
Parent bin: RNA processing > pre-RNA splicing > U2-type-intron-specific major spliceosome > U1/U2/U4/U5-associated Sm accessory ribonucleoprotein complex

Genes assigned to this bin (1):
- bv9_212620_eprt
